Propanoyl-CoA degradation in Apostichopus japonicus

Class: Metabolic intermediate metabolism. Proteins placed by automatic annotation (unreviewed entries).

Sub-pathway: succinyl-CoA from propanoyl-CoA
Step 1 of 3: propionyl-CoA carboxylase (EC 6.4.1.3). Genes: BSL78_14177 (A0A2G8KLR7), BSL78_10024 (A0A2G8KYQ7)
  propanoyl-CoA + hydrogencarbonate + ATP = (S)-methylmalonyl-CoA + ADP + phosphate + H(+) [RHEA:23720]
  butanoyl-CoA + hydrogencarbonate + ATP = (2S)-ethylmalonyl-CoA + ADP + phosphate + H(+) [RHEA:59520]
